One subsystem of Minicystis-rosea (paromita98/RECONSTRUCTION-OF-GENOME-SCALE-METABOLIC-MODEL), a genome-scale metabolic model of Minicystis rosea: 17 reactions.

reaction | equation | compartment | EC | gene rule | PMID
ATP:2'-deoxy-5-hydroxymethylcytidine-5'-diphosphate phosphotransferase | ATP + 2'-Deoxy-5-hydroxymethylcytidine-5'-diphosphate <=> ADP + 2'-Deoxy-5-hydroxymethylcytidine-5'-triphosphate | cytosol | 2.7.4.6 | - | -
ATP:5-hydroxymethyldeoxycytidylate phosphotransferase | ADP + 2'-Deoxy-5-hydroxymethylcytidine-5'-diphosphate <=> H+ + ATP + 5-Hydroxymethyldeoxycytidylate | cytosol | 2.7.4.13, 2.7.4.12 | - | -
ATP:UDP phosphotransferase | ATP + UDP <=> ADP + UTP | cytosol | 2.7.4.6 | - | -
ATP:GDP phosphotransferase | ATP + GDP <=> ADP + GTP | cytosol | 2.7.4.6 | - | -
ATP:nucleoside-diphosphate phosphotransferase | ATP + NDP <=> ADP + NTP | cytosol | 2.7.4.6 | - | -
ATP:CDP phosphotransferase | ATP + CDP <=> ADP + CTP | cytosol | 2.7.4.6 | - | -
ATP:IDP phosphotransferase | ATP + IDP <=> ADP + ITP | cytosol | 2.7.4.6 | - | -
ATP:dAMP phosphotransferase | H+ + ATP + dAMP <=> ADP + dADP | cytosol | 2.7.4.3 | - | -
ATP:dADP phosphotransferase | ATP + dADP <=> ADP + dATP | cytosol | 2.7.4.6 | - | -
ATP:(d)GMP phosphotransferase | H+ + ATP + dGMP <=> ADP + dGDP | cytosol | 2.7.4.8 | - | -
ATP:dGDP phosphotransferase | ATP + dGDP <=> ADP + dGTP | cytosol | 2.7.4.6 | - | -
ATP:dTMP phosphotransferase | H+ + ATP + dTMP <=> ADP + dTDP | cytosol | 2.7.4.13, 2.7.4.12 | - | -
ATP:dTDP phosphotransferase | ATP + dTDP <=> ADP + TTP | cytosol | 2.7.4.6 | - | -
ATP:dCDP phosphotransferase | ATP + dCDP <=> ADP + dCTP | cytosol | 2.7.4.6 | - | -
ATP:dUDP phosphotransferase | ATP + dUDP <=> ADP + dUTP | cytosol | 2.7.4.6 | - | -
ATP:dIDP phosphotransferase | ATP + dIDP <=> ADP + dITP | cytosol | 2.7.4.6 | - | -
ATP:deoxynucleoside 5'-phosphotransferase | ATP + Deoxynucleoside <=> ADP + Deoxynucleoside 5'-phosphate | cytosol | 2.7.1.74, 2.7.1.113, 2.7.1.145 | - | -

Subsystem: purine deoxyribonucleosides salvage